2759694.3 (emmamglass/bacterialvaginosis_interactions), a genome-scale metabolic model of Gardnerella massiliensis: subsystems with one or two reactions
The model file names no subsystems; reactions are grouped by the subsystem or pathway that their identifiers have in BiGG, VMH, KEGG or MetaCyc, so a group may be only a fragment of its pathway.
The model names genes by KEGG entries, such as gvh:HMPREF9231_0030. These are probably homologs, not this organism's own genes.

cyanate degradation
- H2CO3 + H+ ⇌ H2O + CO2 in the cytosol. Carbonic acid hydro-lyase (EC 4.2.1.1), encoded by gvh:HMPREF9231_0030.

Biotin metabolism
- BIOT + ATP → Biotinyl-5-AMP + PPi in the cytosol. Biotin:CoA ligase (AMP-forming) (EC 6.2.1.11, 6.3.4.10, 6.3.4.11), encoded by gva:HMPREF0424_1201 or wci:WS105_0555.
- Apo-[carboxylase] + Biotinyl-5-AMP ⇌ Holo-[carboxylase] + AMP + 2 H+ in the cytosol. Biotinyl-5'-AMP:apo-[carboxylase] ligase (AMP-forming) (EC 6.3.4.10, 6.3.4.11, 6.3.4.15), encoded by gva:HMPREF0424_1201 or wci:WS105_0555.

D-Alanine metabolism
- L-Alanine ⇌ D-Alanine in the cytosol. ALAR (EC 5.1.1.1), encoded by coa:DR71_1499 or rrs:RoseRS_2559 or gva:HMPREF0424_1052.
- ATP + 2 D-Alanine → ADP + Phosphate + H+ + Ala-Ala in the cytosol. ALAALAr (EC 6.3.2.4), encoded by gva:HMPREF0424_1233.

Glyoxylate and dicarboxylate metabolism
- 10-Formyltetrahydrofolate + H2O ⇌ Formate + Tetrahydrofolate + H+ in the cytosol. Formyltetrahydrofolate Hydrolase (EC 3.5.1.10), encoded by hlr:HALLA_02040.
- 2-Phosphoglycolate + H2O → Glycolate + Phosphate in the cytosol. Phosphoglycolate Phosphatase, Glyoxysomal (EC 3.1.3.18), encoded by gva:HMPREF0424_0795 or cgy:CGLY_10085.

superpathway of seleno-compound metabolism
- Selenide + O-Acetyl-L-serine ⇌ Selenocysteine + Acetate in the cytosol. O3-Acetyl-L-serine acetate-lyase (adding hydrogen sulfide) (EC 2.5.1.47), encoded by pfla:Pflav_073950 or gva:HMPREF0424_0549.

Ubiquinone and other terpenoid-quinone biosynthesis
- 2-Oxoglutarate + L-Tyrosine ⇌ L-Glutamate + p-hydroxyphenylpyruvate in the cytosol. Tyrosine Transaminase (EC 2.6.1.1, 2.6.1.5, 2.6.1.57), encoded by gva:HMPREF0424_0235 or gva:HMPREF0424_1220.
- 1-4-Dihydroxy-2-naphthoate + Phytyl diphosphate → Demethylphylloquinone + CO2 + PPi + 2 H+ in the cytosol. rxn04673 (EC 2.5.1.-), encoded by gva:HMPREF0424_0615.

Histidine metabolism
- imidazole acetol-phosphate + L-Glutamate ⇌ L-histidinol-phosphate + 2-Oxoglutarate in the cytosol. 5-Amino-2-oxopentanoate:2-oxoglutarate aminotransferase (EC 2.6.1.9), encoded by gva:HMPREF0424_0235.

Nitrogen metabolism
- N2 + 8 Reducedferredoxin + 16 H2O + 16 ATP ⇌ 8 Oxidizedferredoxin + H2 + 16 ADP + 16 Phosphate + 2 NH3 + 6 H+ in the cytosol. reduced ferredoxin:dinitrogen oxidoreductase (ATP-hydrolysing) (EC 1.18.6.1), encoded by tjr:TherJR_0688 or mdv:C5Q96_04625.
- Carbamate + ATP ⇌ ADP + Carbamoylphosphate in the cytosol. ATP:carbamate phosphotransferase (EC 2.7.2.2), encoded by haxi:HAALTHF_04080n or gva:HMPREF0424_0918 or gva:HMPREF0424_0917.

base-degraded thiamine salvage
- NH3 + Toxopyrimidine → (4-amino-2-methylpyrimidin-5-yl)methanaminium + H2O + H+ in the cytosol. 4-amino-5-aminomethyl-2-methylpyrimidine aminohydrolase (EC 3.5.99.2), encoded by gvh:HMPREF9231_0569.

Benzoate degradation
- 3-oxoadipate-enol-lactone + H2O ⇌ 3-Oxoadipate + H+ in the cytosol. 4-Carboxymethylbut-3-en-4-olide enol-lactonohydrolase (EC 3.1.1.24), encoded by gau:GAU_3020.

Aminoacyl-tRNA biosynthesis
- Glu-tRNA(Gln) + H2O + ATP + L-Glutamine ⇌ Gln-tRNA(Gln) + ADP + Phosphate + L-Glutamate + H+ in the cytosol. Glu-Trna(Gln):L-Glutamine Amido-Ligase(Adp-Forming) (EC 6.3.5.7), encoded by nac:AQV86_03005 or gvh:HMPREF9231_1345 or gvg:HMPREF0421_20065 or gva:HMPREF0424_0105.
- Asn-tRNA(Asn) + ADP + Phosphate + L-Glutamate + 2 H+ ⇌ Asp-tRNA(Asn) + H2O + ATP + L-Glutamine in the cytosol. Asp-tRNA(Asn):L-glutamine amido-ligase (ADP-forming) (EC 6.3.5.6), encoded by nac:AQV86_03005 or gvh:HMPREF9231_1345 or gvg:HMPREF0421_20065 or gva:HMPREF0424_0105.

molybdenum cofactor biosynthesis
- Molybdate + 5'-O-{[({[(5aR,8R,9aR)-2-amino-4-oxo-6-sulfanyl-7-sulfido-3,5,5a,8,9a,10-hexahydro-4H-pyrano[3,2-g]pteridin-8-yl]methoxy}phosphinato)oxy]phosphinato}adenosine + H+ ⇌ Mo-molybdopterin + H2O + AMP in the cytosol. Adenylyl-Molybdopterin:Molybdate Molybdate Transferase (Amp-Forming) (EC 2.10.1.1), encoded by iva:Isova_2221 or aai:AARI_04680.

Biosynthesis of ansamycins
- Aminofructose 6-phosphate + ribose-5-phosphate ⇌ Iminoerythrose 4-phosphate + Sedoheptulose7-phosphate in the cytosol. 1-deoxy-1-imino-D-erythrose 4-phosphate synthase (EC 2.2.1.1), encoded by apv:Apar_0129 or gva:HMPREF0424_0902.

Sulfur metabolism
- Alkanesulfonate + O2 + FMNH2 ⇌ RCHO + H2O + FMN + Sulfite in the cytosol. alkanesulfonate, reduced-FMN:oxygen oxidoreductase (EC 1.14.14.5), encoded by pam:PANA_1376.

Butanoate metabolism
- 4-Oxobutanoate + NADH + H+ ⇌ 4-Hydroxybutanoate + NAD in the cytosol. 4-Hydroxybutanoate:NAD+ oxidoreductase (EC 1.1.1.61, 1.2.1.16), encoded by gva:HMPREF0424_0561.
- Butanal + NAD + CoA ⇌ NADH + H+ + Butyryl-CoA in the cytosol. butanal dehydrogenase (EC 1.2.1.10, 1.2.1.57, 1.2.1.87), encoded by gva:HMPREF0424_0254.

Fatty Acid Degradation
- 2 Acetyl-CoA ⇌ Acetoacetyl-CoA + CoA in the cytosol. Acetyl-Coa C-Acyltransferase, Putative / 3-Ketoacyl-Coa Thiolase, Putative (EC 2.3.1.9), encoded by gva:HMPREF0424_0362.
- 1-Alcohol + NAD ⇌ NADH + H+ + RCHO in the cytosol. primary_alcohol:NAD+ oxidoreductase (EC 1.1.1.1, 1.1.1.71), encoded by gva:HMPREF0424_0254.

Fatty acid elongation
- Butyryl-CoA + Acetyl-CoA ⇌ 3-Oxohexanoyl-CoA + CoA in the cytosol. Acetyl-Coa C-Acyltransferase, Putative / 3-Ketoacyl-Coa Thiolase, Putative (EC 2.3.1.16, 2.3.1.9), encoded by gva:HMPREF0424_0362.

Naphthalene degradation
- (2-Naphthyl)methanol + NAD ⇌ 2-Naphthaldehyde + NADH + H+ in the cytosol. Alcohol:Nad+ Oxidoreductase (EC 1.1.1.1), encoded by gva:HMPREF0424_0254.
- 1-Naphthalenemethanol + NAD ⇌ 1-Naphthaldehyde + NADH + H+ in the cytosol. 1-Hydroxymethylnaphthalene:Nad+ Oxidoreductase (EC 1.1.1.1), encoded by gva:HMPREF0424_0254.

enterobacterial common antigen biosynthesis
- Undecaprenylphosphate + UDP-N-acetylglucosamine ⇌ Undecaprenyl diphospho N-acetyl-glucosamine + UMP in the cytosol. Udp-N-Acetyl-D-Glucosamine:Undecaprenyl-Phosphate N-Acetyl-D-Glucosamine Phosphotransferase (EC 2.7.8.33), encoded by gva:HMPREF0424_1083.

Glutathione metabolism
- R-S-Cysteinylglycine + H2O ⇌ R-S-Alanine + Glycine in the cytosol. Cytosol Aminopeptidase (EC 3.4.11.1, 3.4.11.2, 3.4.11.23), encoded by gvh:HMPREF9231_0348.
- Cys-Gly + H2O ⇌ Glycine + L-Cysteine in the cytosol. L-cysteinylglycine dipeptidase (EC 3.4.11.1, 3.4.11.2, 3.4.11.23), encoded by gvh:HMPREF9231_0348.

Glycosphingolipid biosynthesis - ganglio series
- GM2 + H2O ⇌ N-Acetyl-beta-D-galactosamine + GM3 in the cytosol. N-Acetyl-D-galactosaminyl-(N-acetylneuraminyl)-D-galactosyl-D- glucosylceramide N-acetylhexosaminohydrolase (EC 3.2.1.52), encoded by vig:BKP57_05100.

Steroid hormone biosynthesis
- Estrone 3-sulfate + H2O → Estrone + Sulfate + H+ in the cytosol. Estrone 3-sulfate sulfohydrolase (EC 3.1.6.1, 3.1.6.2), encoded by vir:X953_15095.

Inositol phosphate metabolism
- Inositol 1-phosphate + H2O → L-Inositol + Phosphate in the cytosol. 1D-myo-Inositol 1-phosphate phosphohydrolase (EC 3.1.3.25), encoded by gva:HMPREF0424_0896.
- Inositol 4-phosphate + H2O → Phosphate + L-Inositol in the cytosol. 1D-myo-Inositol 4-phosphate phosphohydrolase (EC 3.1.3.25), encoded by gva:HMPREF0424_0896.

Styrene degradation
- Acrylamide + H2O → Acrylate + NH3 in the cytosol. Acrylamidase (EC 3.5.1.4), encoded by lagg:B0E33_10030 or vei:Veis_0353.

Tryptophan metabolism
- Indole-3-acetamide + H2O → Indoleacetate + NH3 in the cytosol. Indole Acetamide Hydrolase (EC 3.5.1.4), encoded by lagg:B0E33_10030 or vei:Veis_0353.
- Serotonin + Acetyl-CoA → N-Acetylserotonin + CoA + H+ in the cytosol. Acetyl-CoA:aralkylamine N-acetyltransferase (EC 2.3.1.87), encoded by sff:FOB90_08355.

N-Glycan biosynthesis
- GDP-mannose + Dolichyl phosphate + H+ ⇌ Dolichyl phosphate D-mannose + GDP in the cytosol. GDPmannose:dolichyl-phosphate O-beta-D-mannosyltransferase (EC 2.4.1.83), encoded by nph:NP_4658A.

Limonene and pinene degradation
- (4S,7R)-4-Isopropenyl-7-methyl-2-oxo-oxepanone + H2O → (3S)-6-Hydroxy-3-isopropenyl-heptanoate + H+ in the cytosol. 4-isopropenyl-7-methyloxepan-2-one lactonohydrolase (EC 3.1.1.83), encoded by lmoi:VV02_08280.

Caprolactam degradation
- 2-Oxepanone + H2O → 6-Hydroxyhexanoate + H+ in the cytosol. epsilon-Caprolactone lactonohydrolase (EC 3.1.1.-, 3.1.1.17), encoded by lmoi:VV02_08280.

Synthesis and degradation of ketone bodies
- H2O + Acetyl-CoA + Acetoacetyl-CoA → CoA + H+ + HMG-CoA in the cytosol. Hydroxymethylglutaryl Coa Synthase, Mitochondrial (EC 2.3.3.10, 4.1.3.5), encoded by gva:HMPREF0424_0359.

Butirosin and neomycin biosynthesis
- NADPH + FMN + H+ ⇌ NADP + FMNH2 in the cytosol. FMN reductase (EC 1.5.1.-, 1.5.1.29, 1.5.1.38), encoded by gvg:HMPREF0421_20229.

Pentose and glucuronate interconversions
- 2-Dehydro-3-deoxy-D-xylonate ⇌ Pyruvate + Glycolaldehyde in the cytosol. 2-Dehydro-3-Deoxy-D-Pentonate Glycolaldehyde-Lyase (Pyruvate-Forming) (EC 4.1.2.28), encoded by lpav:PLANPX_0768.
- UTP + Glucose-1-phosphate ⇌ PPi + UDP-glucose in the cytosol. GALU (EC 2.7.7.9), encoded by gva:HMPREF0424_0790.

Cyanoamino acid metabolism
- H2O + (R)-Prunasin ⇌ Mandelonitrile + ALPHA-D-GLUCOSE in the cytosol. (R)-Prunasin beta-D-glucohydrolase (EC 3.2.1.118), encoded by noa:BKM31_32915.
- (R)-Prunasin + ALPHA-D-GLUCOSE ⇌ (R)-Amygdalin + H2O in the cytosol. amygdalin beta-glucosidase (EC 3.2.1.117), encoded by noa:BKM31_32915.

Phenylpropanoid biosynthesis
- beta-D-Glucosyl-2-coumarinate + H2O ⇌ 2-Coumarinate + beta-D-Glucose in the cytosol. Beta-D-Glucosyl-2-Coumarinate Glucohydrolase (EC 3.2.1.21), encoded by noa:BKM31_32915.

Chlorocyclohexane and chlorobenzene degradation
- Chloroacetic acid + H2O ⇌ Cl- + H+ + Glycolate in the cytosol. Chloroacetic acid halidohydrolase (EC 3.8.1.2, 3.8.1.3), encoded by gva:HMPREF0424_0848.

poly(ribitol phosphate) wall teichoic acid biosynthesis I (B. subtilis)
- UDP-N-acetyl-D-mannosamine + Undecaprenyl diphospho N-acetyl-glucosamine ⇌ N-Acetyl-beta-D-mannosaminyl-1,4-N-acetyl-D- glucosaminyldiphosphoundecaprenol + UDP in the cytosol. Udp-N-Acetyl-D-Mannosamine:N-Acetyl-Beta-D-Glucosaminyldiphosphoundecaprenol Beta-1,4-N-Acetylmannosaminyltransferase (EC 2.4.1.187), no gene assigned.

Carotenoid biosynthesis
- 3 FADH2 + 4,4'-Diaponeurosporene → Dehydrosqualene + 3 FAD in the cytosol. 4,4'-Diapophytoene:Fad Oxidoreductase (EC 1.3.8.o), no gene assigned.
- Dehydrosqualene → 4,4'-Diaponeurosporene + 6 H+ in the cytosol. 4,4'-Diapophytoene:Fad Oxidoreductase (EC 1.3.8.2), no gene assigned.

fructoselysine and psicoselysine degradation
- ATP + fructoselysine ⇌ Fructoselysine 6-phosphate + ADP + H+ in the cytosol. rxn11510 (EC 2.7.1.-, 2.7.1.218), no gene assigned.

beta-Alanine metabolism
- 3-Oxopropanoate + L-Alanine ⇌ beta-Alanine + Pyruvate in the cytosol. L-Alanine:3-oxopropanoate aminotransferase (EC 2.6.1.18), no gene assigned.

L-methionine biosynthesis IV (archaea)
- 2 Reduced-ferredoxins + 3 H+ + H2S + L-Aspartate4-semialdehyde ⇌ 2 Oxidized-ferredoxins + H2O + Homocysteine in the cytosol. rxn41427_c (EC 2.8.1.m), no gene assigned.

indole-3-acetate degradation
- NADH-P-OR-NOP + O2 + 3 H+ + Anthranilate ⇌ Catechol + NAD(P)+ + CO2 + NH3 in the cytosol. Anthranilate Hydroxylase (EC 1.14.12.1), no gene assigned.

pyoverdine I biosynthesis
- L-2,4-Diaminobutyrate + 2 N5-formyl-N5-hydroxy-L-ornithine + 11 ATP + L-Glutamate + L-Lysine + L-Arginine + 2 L-Serine + L-Tyrosine + 2 L-Threonine ⇌ ferribactin + H2O + 11 PPi + 11 AMP + 22 H+ in the cytosol. rxn42091_c, no gene assigned.
- 2 N5-formyl-N5-hydroxy-L-ornithine + L-Glutamate + L-Lysine + L-Arginine + 2 L-Serine + L-Tyrosine + 2 L-Threonine + L-2,4-Diaminobutyrate ⇌ ferribactin + 12 H2O in the cytosol. RXN-11126, no gene assigned.

archaetidylserine and archaetidylethanolamine biosynthesis
- (2S)-2,3-bis{[(3R,7R,11R)-3,7,11,15-tetramethylhexadecyl]oxy}propyl phosphate + 16 Oxidized-ferredoxins ⇌ 2,3-Bis-O-(geranylgeranyl)glycerol 1-phosphate + 16 H+ + 16 Reduced-ferredoxins in the cytosol. rxn45744_c, no gene assigned.
- 8 NAD(P)+ + (2S)-2,3-bis{[(3R,7R,11R)-3,7,11,15-tetramethylhexadecyl]oxy}propyl phosphate ⇌ 8 H+ + 2,3-Bis-O-(geranylgeranyl)glycerol 1-phosphate + 8 NADH-P-OR-NOP in the cytosol. rxn46348_c (EC 1.3.1.101), no gene assigned.

hypotaurine degradation
- Hypotaurine + Pyruvate ⇌ 2-sulfinoacetaldehyde + L-Alanine in the cytosol. rxn42436_c (EC 2.6.1.77), no gene assigned.
- 2-sulfinoacetaldehyde + H2O ⇌ Acetaldehyde + Sulfite in the cytosol. rxn44232_c, no gene assigned.

superpathway of ergosterol biosynthesis I
- 2 Farnesyldiphosphate + NADH-P-OR-NOP ⇌ Supraene + 2 PPi + H+ + NAD(P)+ in the cytosol. squalene synthase (EC 2.5.1.21), no gene assigned.

superpathway of phospholipid biosynthesis I (bacteria)
- Glycerol-3-phosphate + strcoa ⇌ CoA + 1-octadecanoyl-sn-glycerol 3-phosphate in the cytosol. Acyl-Coa:Sn-Glycerol-3-Phosphate 1-O-Acyltransferase (EC 2.3.1.15), no gene assigned.

cellulose degradation I (cellulosome)
- 3 H2O + Cellotetraose ⇌ 4 D-Glucose in the cytosol. rxn46555_c, no gene assigned.

phosphopantothenate biosynthesis III (archaebacteria)
- H2O + 3-Methyl-2-oxobutanoate + 5,10-Methylenetetrahydromethanopterin ⇌ 2-Dehydropantoate + H4MPT in the cytosol. rxn46480_c (EC 2.1.2.11), no gene assigned.

iron reduction and absorption
- 2 Fe2+ [extracellular] ⇌ 2 Fe2+ [cytosol]. RXN-9458.ce, no gene assigned.

hydrogen production I
- NAD + 2 H2 + 2 Oxidized-ferredoxins ⇌ NADH + 3 H+ + 2 Reduced-ferredoxins in the cytosol. bifurcating [FeFe] hydrogenase (EC 1.12.1.4), no gene assigned.

nitrogen fixation I (ferredoxin)
- 16 H2O + 16 ATP + N2 + 8 Reduced-ferredoxins ⇌ 16 ADP + 16 Phosphate + 2 NH3 + 6 H+ + H2 + 8 Oxidized-ferredoxins in the cytosol. NITROGENASE-RXN (EC 1.18.6.1), no gene assigned.

1,3-propanediol biosynthesis (engineered)
- D-Glucose [extracellular] + H+ [extracellular] ⇌ D-Glucose [cytosol] + H+ [cytosol]. D-glucose transport in via proton symport, no gene assigned.